Organism: Vallicoccus soli. Proteins placed by automatic annotation (unreviewed entries).

Sub-pathway: 2-hydroxy-3-oxobutyl phosphate from D-ribulose 5-phosphate
Step 1 of 1: 3,4-dihydroxy-2-butanone-4-phosphate synthase (EC 4.1.99.12); GTP cyclohydrolase II (EC 3.5.4.25). Genes: ribBA (D5H78_05535, A0A3A3Z8L5)
  D-ribulose 5-phosphate = (2S)-2-hydroxy-3-oxobutyl phosphate + formate + H(+) [RHEA:18457]
  GTP + 4 H2O = 2,5-diamino-6-hydroxy-4-(5-phosphoribosylamino)-pyrimidine + formate + 2 phosphate + 3 H(+) [RHEA:23704]

Sub-pathway: 5-amino-6-(D-ribitylamino)uracil from GTP
Step 2 of 4: diaminohydroxyphosphoribosylaminopyrimidine deaminase (EC 3.5.4.26); 5-amino-6-(5-phosphoribosylamino)uracil reductase (EC 1.1.1.193). Genes: ribD (D5H78_01445, A0A3A3Z2P7)
  2,5-diamino-6-hydroxy-4-(5-phosphoribosylamino)-pyrimidine + H2O + H(+) = 5-amino-6-(5-phospho-D-ribosylamino)uracil + NH4(+) [RHEA:21868]
  5-amino-6-(5-phospho-D-ribitylamino)uracil + NADP(+) = 5-amino-6-(5-phospho-D-ribosylamino)uracil + NADPH + H(+) [RHEA:17845]

Sub-pathway: riboflavin from 2-hydroxy-3-oxobutyl phosphate and 5-amino-6-(D-ribitylamino)uracil
Step 1 of 2: 6,7-dimethyl-8-ribityllumazine synthase (EC 2.5.1.78). Genes: ribH (D5H78_05530, A0A3A3ZKW9)
  (2S)-2-hydroxy-3-oxobutyl phosphate + 5-amino-6-(D-ribitylamino)uracil = 6,7-dimethyl-8-(1-D-ribityl)lumazine + phosphate + 2 H2O + H(+) [RHEA:26152]

Pathway: riboflavin biosynthesis (cofactor biosynthesis) in Vallicoccus soli.
